Organism: Homo sapiens

Predicted complexes listed under this subunit:
1. [this subunit], RNF213 [hu.MAP2]
2. [this subunit], FOCAD, RNF213, RBFA [hu.MAP]
3. [this subunit], PTPRF, RRP1, RNF213, SLC25A51 [hu.MAP2]
4. GSDME, [this subunit], PTPRF, PTPRD, RRP1, RNF213 [hu.MAP2]
5. GSDME, [this subunit], RRP1, RNF213, RBFA, SLC25A51 [hu.MAP]

Subunit: SCN2B